Pathway: alpha-Linolenic acid metabolism - Actinomadura welshii
KEGG pathway aws00592
Organism: Actinomadura welshii (Prokaryotes > Bacteria > Actinomycetota > Actinomadura)
The steps and any description are KEGG's general ones. This genome's genes are matched to them by orthology.
Class: Metabolism > Lipid metabolism

Reactions:
- OPC8-CoA => trans-2-Enoyl-OPC8-CoA. OPC8-CoA + FAD <=> trans-2-Enoyl-OPC8-CoA + FADH2 (R07888, EC 1.3.3.6). Catalysed by acyl-CoA oxidase: ACN3XK_30915, ACN3XK_31265.
- 3-Oxo-OPC8-CoA => OPC6-CoA. OPC6-CoA + Acetyl-CoA <=> CoA + 3-Oxo-OPC8-CoA (R07891, EC 2.3.1.16). Catalysed by acetyl-CoA acyltransferase: ACN3XK_09600, ACN3XK_10350, ACN3XK_20245, ACN3XK_22515, ACN3XK_24370, ACN3XK_24465, ACN3XK_35810, ACN3XK_36460, ACN3XK_46640, ACN3XK_47370, ACN3XK_51060, ACN3XK_67915.
- OPC6-CoA => trans-2-Enoyl-OPC6-CoA. OPC6-CoA + FAD <=> trans-2-Enoyl-OPC6-CoA + FADH2 (R07892, EC 1.3.3.6). Catalysed by acyl-CoA oxidase: ACN3XK_30915, ACN3XK_31265.
- 3-Oxo-OPC6-CoA => OPC4-CoA. OPC4-CoA + Acetyl-CoA <=> CoA + 3-Oxo-OPC6-CoA (R07895, EC 2.3.1.16). Catalysed by acetyl-CoA acyltransferase: ACN3XK_09600, ACN3XK_10350, ACN3XK_20245, ACN3XK_22515, ACN3XK_24370, ACN3XK_24465, ACN3XK_35810, ACN3XK_36460, ACN3XK_46640, ACN3XK_47370, ACN3XK_51060, ACN3XK_67915.
- OPC4-CoA => trans-2-Enoyl-OPC4-CoA. OPC4-CoA + FAD <=> trans-2-Enoyl-OPC4-CoA + FADH2 (R07896, EC 1.3.3.6). Catalysed by acyl-CoA oxidase: ACN3XK_30915, ACN3XK_31265.
- 3-Oxo-OPC4-CoA => (+)-7-Isojasmonic acid CoA. (+)-7-Isojasmonic acid CoA + Acetyl-CoA <=> CoA + 3-Oxo-OPC4-CoA (R07899, EC 2.3.1.16). Catalysed by acetyl-CoA acyltransferase: ACN3XK_09600, ACN3XK_10350, ACN3XK_20245, ACN3XK_22515, ACN3XK_24370, ACN3XK_24465, ACN3XK_35810, ACN3XK_36460, ACN3XK_46640, ACN3XK_47370, ACN3XK_51060, ACN3XK_67915.
